Cofactor and Prosthetic Group Biosynthesis in Paludibacterium yongneupense DSM 18731
Subsystem of EMBL GEMs Paludibacterium yongneupense DSM 18731, a genome-scale metabolic model of Paludibacterium yongneupense DSM 18731. It holds 134 reactions and 131 genes.
The model file names no subsystems; reactions are grouped by the subsystem or pathway that their identifiers have in BiGG, VMH, KEGG or MetaCyc, so a group may be only a fragment of its pathway.

reaction | equation | compartment | EC | gene rule | PMID
ADCL: 4-aminobenzoate synthase | 4-amino-4-deoxychorismate => 4-Aminobenzoate + H+ + Pyruvate | cytosol | 4.1.3.38 | WP_028533910.1 or WP_028535218.1 | -
DHPS2: Dihydropteroate synthase | 4-Aminobenzoate + 6-hydroxymethyl-dihydropterin pyrophosphate => Dihydropteroate + Diphosphate | cytosol | 2.5.1.15 | WP_028537137.1 | -
DHFS: Dihydrofolate synthase | ATP + Dihydropteroate + L-Glutamate => ADP + 7,8-Dihydrofolate + H+ + Phosphate | cytosol | 6.3.2.17 | WP_084637418.1 | -
DHFR: Dihydrofolate reductase | 7,8-Dihydrofolate + H+ + NADPH <=> NADP+ + 5,6,7,8-Tetrahydrofolate | cytosol | 1.5.1.3 | WP_028537069.1 | -
DXPS: 1-deoxy-D-xylulose 5-phosphate synthase | Glyceraldehyde 3-phosphate + H+ + Pyruvate => CO2 + 1-deoxy-D-xylulose 5-phosphate | cytosol | 2.2.1.7 | WP_028536285.1 | -
DXPRIi: 1-deoxy-D-xylulose reductoisomerase | 1-deoxy-D-xylulose 5-phosphate + H+ + NADPH => 2-C-methyl-D-erythritol 4-phosphate + NADP+ | cytosol | 1.1.1.267 | WP_028534450.1 | -
MEPCT: 2-C-methyl-D-erythritol 4-phosphate cytidylyltransferase | 2-C-methyl-D-erythritol 4-phosphate + CTP + H+ => 4-(cytidine 5'-diphospho)-2-C-methyl-D-erythritol + Diphosphate | cytosol | 2.7.7.60 | WP_028536976.1 | -
CDPMEK: 4-(cytidine 5'-diphospho)-2-C-methyl-D-erythritol kinase | 4-(cytidine 5'-diphospho)-2-C-methyl-D-erythritol + ATP => 2-phospho-4-(cytidine 5'-diphospho)-2-C-methyl-D-erythritol + ADP + H+ | cytosol | 2.7.1.148 | WP_028536081.1 | -
MECDPS: 2-C-methyl-D-erythritol 2,4-cyclodiphosphate synthase | 2-phospho-4-(cytidine 5'-diphospho)-2-C-methyl-D-erythritol => 2-C-methyl-D-erythritol 2,4-cyclodiphosphate + CMP | cytosol | 4.6.1.12 | WP_084637708.1 | -
MECDPDH2: 2C-methyl-D-erythritol 2,4 cyclodiphosphate dehydratase | 2-C-methyl-D-erythritol 2,4-cyclodiphosphate + NADH => 1-hydroxy-2-methyl-2-(E)-butenyl 4-diphosphate + H2O + NAD+ | cytosol | - | WP_028535968.1 or WP_028536881.1 | -
DMPPS: 1-hydroxy-2-methyl-2-(E)-butenyl 4-diphosphate reductase (dmpp) | H+ + 1-hydroxy-2-methyl-2-(E)-butenyl 4-diphosphate + NADH => Dimethylallyl diphosphate + H2O + NAD+ | cytosol | 1.17.1.2 | WP_028533915.1 or WP_028535569.1 | -
DMATT: Dimethylallyltranstransferase | Dimethylallyl diphosphate + Isopentenyl diphosphate => Geranyl diphosphate + Diphosphate | cytosol | 2.5.1.1 | WP_028536286.1 | -
GRTT: Geranyltranstransferase | Geranyl diphosphate + Isopentenyl diphosphate => Farnesyl diphosphate + Diphosphate | cytosol | 2.5.1.10 | WP_028535741.1 or WP_028536286.1 | -
HEMEOS: Heme O synthase | Farnesyl diphosphate + H2O + Protoheme => Heme O + Diphosphate | cytosol | 2.5.1.- | WP_028534489.1 | -
OCTDPS: Octaprenyl pyrophosphate synthase | Farnesyl diphosphate + 5 Isopentenyl diphosphate => All-trans-Octaprenyl diphosphate + 5 Diphosphate | cytosol | 2.5.1.90 | WP_051229072.1 | -
DHNAOT: 1,4-dihydroxy-2-naphthoate octaprenyltransferase | 1,4-Dihydroxy-2-naphthoate + All-trans-Octaprenyl diphosphate => 2-Demethylmenaquinone 8 + CO2 + H+ + Diphosphate | cytosol | - | - | -
AMMQT8_2: S-adenosylmethione:2-demethylmenaquinone methyltransferase | 2-Demethylmenaquinone 8 + S-Adenosyl-L-methionine => S-Adenosyl-L-homocysteine + H+ + Menaquinone 8 | cytosol | - | WP_028535841.1 or WP_051229412.1 | -
ASPO4: L-aspartate oxidase | L-Aspartate + Menaquinone 8 => H+ + Iminoaspartate + Menaquinol 8 | cytosol | - | WP_028535769.1 | -
QULNS: Quinolinate synthase | Dihydroxyacetone phosphate + Iminoaspartate => 2 H2O + Phosphate + Quinolinate | cytosol | 2.5.1.72 | WP_028537241.1 | -
NNDPR: Nicotinate-nucleotide diphosphorylase (carboxylating) | 2 H+ + 5-Phospho-alpha-D-ribose 1-diphosphate + Quinolinate => CO2 + Nicotinate D-ribonucleotide + Diphosphate | cytosol | 2.4.2.19 | WP_028534637.1 or WP_028534824.1 | -
HBZOPT: Hydroxybenzoate octaprenyltransferase | 4-Hydroxybenzoate + All-trans-Octaprenyl diphosphate => 3-Octaprenyl-4-hydroxybenzoate + Diphosphate | cytosol | 2.5.1.39 | WP_084637537.1 | -
OPHBDC: Octaprenyl-hydroxybenzoate decarboxylase | 3-Octaprenyl-4-hydroxybenzoate + H+ => 2-Octaprenylphenol + CO2 | cytosol | 4.1.1.98 | WP_028536112.1 | -
OPHHX: 2-Octaprenylphenol hydroxylase | 2-Octaprenylphenol + 0.5 O2 => 2-Octaprenyl-6-hydroxyphenol | cytosol | - | WP_028535839.1 | -
UDCPDPS: Undecaprenyl diphosphate synthase | Farnesyl diphosphate + 8 Isopentenyl diphosphate => 8 Diphosphate + Undecaprenyl diphosphate | cytosol | 2.5.1, 2.5.1.31, 2.5.1. | WP_084637446.1 | -
IPDPS: 1-hydroxy-2-methyl-2-(E)-butenyl 4-diphosphate reductase (ipdp) | H+ + 1-hydroxy-2-methyl-2-(E)-butenyl 4-diphosphate + NADH => H2O + Isopentenyl diphosphate + NAD+ | cytosol | 1.17.1.2 | WP_028533915.1 or WP_028535569.1 | -
PDX5PS: Pyridoxine 5'-phosphate synthase | 1-deoxy-D-xylulose 5-phosphate + NAD+ + O-Phospho-4-hydroxy-L-threonine => CO2 + H+ + 2 H2O + NADH + Pyridoxine 5'-phosphate + Phosphate | cytosol | - | WP_028535092.1 and WP_028536808.1 | -
PDX5POi: Pyridoxine 5'-phosphate oxidase | O2 + Pyridoxine 5'-phosphate => Hydrogen peroxide + Pyridoxal 5'-phosphate | cytosol | 1.4.3.5 | WP_028535029.1 or WP_084637710.1 | -
ALATA_D2: D-alanine transaminase | D-Alanine + Pyridoxal 5'-phosphate => Pyridoxamine 5'-phosphate + Pyruvate | cytosol | - | WP_028536540.1 or WP_028536968.1 | -
HYPOE: Hypothetical enyme | H2O + Pyridoxamine 5'-phosphate => Phosphate + Pyridoxamine | cytosol | 3.1.3.74 | WP_028535279.1 | -
PYAM5PO: Pyridoxamine 5'-phosphate oxidase | H2O + O2 + Pyridoxamine 5'-phosphate => Hydrogen peroxide + Ammonium + Pyridoxal 5'-phosphate | cytosol | 1.4.3.5 | WP_028535029.1 or WP_084637710.1 | -
ALATA_L2: Alanine transaminase | L-Alanine + Pyridoxal 5'-phosphate => Pyridoxamine 5'-phosphate + Pyruvate | cytosol | - | WP_028536540.1 or WP_028536968.1 | -
PYDXPP: Pyridoxal 5-phosphate phosphatase | H2O + Pyridoxal 5'-phosphate => Phosphate + Pyridoxal | cytosol | 3.1.3.74 | WP_028535279.1 or WP_028536514.1 or WP_051229277.1 or WP_084637635.1 | -
PYDXK: Pyridoxal kinase | ATP + Pyridoxal => ADP + H+ + Pyridoxal 5'-phosphate | cytosol | 2.7.1.35 | - | -
PDXPP: Pyridoxine 5-phosphate phosphatase | H2O + Pyridoxine 5'-phosphate => Phosphate + Pyridoxine | cytosol | 3.1.3.74 | WP_028535279.1 or WP_051229277.1 | -
THZPSN: Thiazole phosphate synthesis | ATP + L-Cysteine + 1-deoxy-D-xylulose 5-phosphate + L-Tyrosine => 4-Methyl-5-(2-phosphoethyl)-thiazole + L-Alanine + AMP + CO2 + H+ + H2O + Diphosphate + 4-Hydroxy-benzyl alcohol | cytosol | - | WP_028533895.1 or WP_028536328.1 | -
TMPPP: Thiamine-phosphate diphosphorylase | 2-Methyl-4-amino-5-hydroxymethylpyrimidine diphosphate + 4-Methyl-5-(2-phosphoethyl)-thiazole + H+ => Diphosphate + Thiamin monophosphate | cytosol | 2.5.1.3 | WP_028534657.1 or WP_028535116.1 | -
TMPK: Thiamine-phosphate kinase | ATP + Thiamin monophosphate => ADP + Thiamine diphosphate | cytosol | 2.7.4.16 | WP_028536328.1 | -
TDP: Thiamin pyrophosphatase | H2O + Thiamine diphosphate => H+ + Phosphate + Thiamin monophosphate | cytosol | 3.6.1.15 | WP_028534153.1 | -
THZPSN3: Thiazole phosphate synthesis | ATP + Dehydroglycine + 1-deoxy-D-xylulose 5-phosphate + H+ + IscS with bound sulfur + NADPH => 4-Methyl-5-(2-phosphoethyl)-thiazole + AMP + CO2 + 2 H2O + IscS sulfur acceptor protein + NADP+ + Diphosphate | cytosol | - | - | -
ICYSDS: ISC Cysteine desulfuration | L-Cysteine + IscS sulfur acceptor protein => L-Alanine + IscS with bound sulfur | cytosol | - | WP_028537283.1 | -
I2FE2SR: ISC [2Fe-2S] regeneration | [2Fe-1S] desulfurated iron-sulfur cluster + IscS with bound sulfur + IscU scaffold protein => 4 H+ + IscS sulfur acceptor protein + IscU with bound [2Fe-2S] cluster | cytosol | - | WP_028537282.1 and WP_028537283.1 | -
I2FE2SS2: ISC [2Fe-2S] Synthesis II | FADH2 + 2 Fe2+ + 2 IscS with bound sulfur + IscU with bound [2Fe-2S] cluster => FAD + 6 H+ + 2 IscS sulfur acceptor protein + IscU with two bound [2Fe-2S] clusters | cytosol | - | WP_028535045.1 and WP_028537282.1 and WP_028537283.1 | -
I4FE4SR: ISC [4Fe-4S] Reduction | FADH2 + 2 H+ + IscU with two bound [2Fe-2S] clusters => FAD + IscU with bound [4Fe-4S] cluster | cytosol | - | WP_028537282.1 | -
I4FE4ST: ISC [4Fe-4S] Transfer | 4 H+ + IscU with bound [4Fe-4S] cluster => [4Fe-4S] iron-sulfur cluster + IscU scaffold protein | cytosol | - | WP_028537281.1 and WP_028537282.1 | -
LIPOS: Lipoate synthase | [4Fe-4S] iron-sulfur cluster + 2 S-Adenosyl-L-methionine + H+ + NAD+ + Octanoate (protein bound) => [2Fe-2S] iron-sulfur cluster + 2 5'-Deoxyadenosine + 2 Fe2+ + Lipoate (protein bound) + 2 L-Methionine + NADH | cytosol | - | WP_028536452.1 | -
BTS5: Biotin synthase | [2Fe-2S] iron-sulfur cluster + S-Adenosyl-L-methionine + Dethiobiotin => [2Fe-1S] desulfurated iron-sulfur cluster + Biotin + 5'-Deoxyadenosine + H+ + L-Methionine | cytosol | - | WP_028536686.1 | -
BTS3r: Biotin synthase | Dethiobiotin + 2 Sulfur <=> Biotin + Hydrogen sulfide | cytosol | 2.8.1.6 | WP_084637376.1 | -
5DOAN: 5'-deoxyadenosine nuclosidase | 5'-Deoxyadenosine + H2O => 5'-deoxyribose + Adenine | cytosol | - | - | -
FCLT: Ferrochelatase | Fe2+ + Protoporphyrin => 2 H+ + Protoheme | cytosol | 4.99.1.1 | WP_028535099.1 | -
SHCHF: Sirohydrochlorin ferrochelatase | Fe2+ + Sirohydrochlorin => 3 H+ + Siroheme | cytosol | 4.99.1.4 | WP_028534698.1 | -
I2FE2ST: ISC [2Fe-2S] Transfer | 4 H+ + IscU with bound [2Fe-2S] cluster => [2Fe-2S] iron-sulfur cluster + IscU scaffold protein | cytosol | - | WP_028537281.1 and WP_028537282.1 | -
MOADSUx: MoaD sulfuration (nadh, assumed) | IscS with bound sulfur + MoaD Protein with bound AMP + NADH => AMP + IscS sulfur acceptor protein + MoaD Protein with thiocarboxylate + NAD+ | cytosol | - | WP_028537283.1 and WP_051228933.1 | -
MPTS: Molybdopterin synthase | Cyclic pyranopterin monophosphate + Cu2+ + 2 MoaD Protein with thiocarboxylate => 5 H+ + 2 MoaD Protein with carboxylate + Molybdopterin | cytosol | - | - | -
MPTSS: Molybdopterin synthase sulfurylase | ATP + H+ + MoaD Protein with carboxylate => MoaD Protein with bound AMP + Diphosphate | cytosol | - | WP_028536734.1 or WP_028536793.1 | -
MPTAT: Molybdopterin adenylyltransferase | ATP + H+ + Molybdopterin => Adenylated molybdopterin + Diphosphate | cytosol | 2.7.7.75 | WP_028534250.1 | -
BMOCOS: Bis-molybdenum cofactor synthase | Molybdenum cofactor + Adenylated molybdopterin => AMP + Bis-molybdenum cofactor + Cu2+ | cytosol | - | WP_028534439.1 | -
BMOGDS1: Bis-molybdopterin guanine dinucleotide synthase (single GDP) | Bis-molybdenum cofactor + GTP + H+ => Bis-molybdopterin mono-guanine dinucleotide + Diphosphate | cytosol | - | WP_051229028.1 or (WP_051228935.1 and WP_051229028.1) | -
BMOGDS2: Bis-molybdopterin guanine dinucleotide synthase | Bis-molybdopterin mono-guanine dinucleotide + GTP + H+ => Bis-molybdopterin guanine dinucleotide + Diphosphate | cytosol | - | WP_051229028.1 or (WP_051228935.1 and WP_051229028.1) | -
MOCOS: Molybdenum cofactor synthase | 2 H+ + Molybdate + Adenylated molybdopterin => AMP + Cu2+ + H2O + Molybdenum cofactor | cytosol | - | WP_028534439.1 | -
AMMQLT8: S-adenosylmethione:2-demthylmenaquinole methyltransferase (menaquinone 8) | 2-Demethylmenaquinol 8 + S-Adenosyl-L-methionine => S-Adenosyl-L-homocysteine + H+ + Menaquinol 8 | cytosol | 2.1.1.163 | WP_028535841.1 or WP_028536552.1 or WP_051229145.1 | -
AMPMS2: 4-amino-2-methyl-5-phosphomethylpyrimidine synthetase | 5-amino-1-(5-phospho-D-ribosyl)imidazole + H2O + NAD+ => 4-Amino-2-methyl-5-phosphomethylpyrimidine + 2 Formate + 3 H+ + NADH | cytosol | - | WP_028535060.1 | -
PMPK: Phosphomethylpyrimidine kinase | 4-Amino-2-methyl-5-phosphomethylpyrimidine + ATP => 2-Methyl-4-amino-5-hydroxymethylpyrimidine diphosphate + ADP | cytosol | 2.7.4.7 | WP_084637517.1 | -
2MAHMP: 2-Methyl-4-amino-5-hydroxymethylpyrimidine diphosphatase | 2-Methyl-4-amino-5-hydroxymethylpyrimidine diphosphate + H2O => 4-Amino-2-methyl-5-phosphomethylpyrimidine + H+ + Phosphate | cytosol | - | WP_028534153.1 | -
ASP1DC: Aspartate 1-decarboxylase | L-Aspartate + H+ => Beta-Alanine + CO2 | cytosol | 4.1.1.15 | WP_028534834.1 or WP_028535234.1 | -
PANTS: Pantothenate synthase | Beta-Alanine + ATP + (R)-Pantoate => AMP + H+ + (R)-Pantothenate + Diphosphate | cytosol | 6.3.2.1 | WP_028534833.1 | -
PNTK: Pantothenate kinase | ATP + (R)-Pantothenate => D-4'-Phosphopantothenate + ADP + H+ | cytosol | 2.7.1.33 | WP_028535813.1 or WP_028537275.1 | -
PPNCL2: Phosphopantothenate-cysteine ligase | D-4'-Phosphopantothenate + CTP + L-Cysteine => N-((R)-4-Phosphopantothenoyl)-L-cysteine + CMP + H+ + Diphosphate | cytosol | 6.3.2.5 | WP_028534774.1 | -
PPCDC: Phosphopantothenoylcysteine decarboxylase | N-((R)-4-Phosphopantothenoyl)-L-cysteine + H+ => CO2 + Pantetheine 4'-phosphate | cytosol | 4.1.1.36 | WP_028534774.1 | -
PTPATi: Pantetheine-phosphate adenylyltransferase | ATP + H+ + Pantetheine 4'-phosphate => Dephospho-CoA + Diphosphate | cytosol | 2.7.7.3 | WP_084637732.1 | -
DPCOAK: Dephospho-CoA kinase | ATP + Dephospho-CoA => ADP + CoA + H+ | cytosol | 2.7.1.24 | WP_028537167.1 | -
ASPO3: L-aspartate oxidase | L-Aspartate + Ubiquinone-8 => H+ + Iminoaspartate + Ubiquinol-8 | cytosol | - | WP_028535769.1 | -
ASPO5: L-aspartate oxidase | L-Aspartate + Fumarate => H+ + Iminoaspartate + Succinate | cytosol | 1.5.99 | WP_028535769.1 | -
ASPO6: L-aspartate oxidase | L-Aspartate + O2 => H+ + Hydrogen peroxide + Iminoaspartate | cytosol | 1.4.3.16 | WP_028535769.1 | -
BTS2: Biotin synthase (ala-L producing) | L-Cysteine + Dethiobiotin => L-Alanine + Biotin + 2 H+ | cytosol | - | WP_028536686.1 | -
BTS4: Biotin synthase | S-Adenosyl-L-methionine + Dethiobiotin + Sulfur => Biotin + 5'-Deoxyadenosine + H+ + L-Methionine | cytosol | 2.8.1.6 | WP_028536686.1 | -
CPMPS: Cyclic pyranopterin monophosphate synthase | GTP + H2O => Cyclic pyranopterin monophosphate + Diphosphate | cytosol | 4.1.99.18 | (WP_028534417.1 and WP_028536722.1) or (WP_028536722.1 and WP_084637525.1) | -
DB4PS: 3,4-Dihydroxy-2-butanone-4-phosphate synthase | D-Ribulose 5-phosphate => 3,4-dihydroxy-2-butanone 4-phosphate + Formate + H+ | cytosol | 4.1.99.12 | WP_028536325.1 or WP_028536815.1 | -
RBFSa: Riboflavin synthase | 4-(1-D-Ribitylamino)-5-aminouracil + 3,4-dihydroxy-2-butanone 4-phosphate => 6,7-Dimethyl-8-(1-D-ribityl)lumazine + 2 H2O + Phosphate | cytosol | 2.5.1.78 | WP_028536324.1 or WP_028536326.1 | -
RBFSb: Riboflavin synthase | 2 6,7-Dimethyl-8-(1-D-ribityl)lumazine => 4-(1-D-Ribitylamino)-5-aminouracil + Riboflavin | cytosol | 2.5.1.9 | WP_028536326.1 | -
RBFK: Riboflavin kinase | ATP + Riboflavin => ADP + FMN + H+ | cytosol | 2.7.1.26 | WP_028535572.1 or WP_028536477.1 | -
FMNAT: FMN adenylyltransferase | ATP + FMN + H+ => FAD + Diphosphate | cytosol | 2.7.7.2 | WP_028535572.1 | -
FMNRx: FMN reductase | FMN + H+ + NADH => Reduced FMN + NAD+ | cytosol | 1.5.1.42 | WP_028536530.1 | -
DXYLK: 1-Deoxy-D-xylulose kinase | ATP + 1-deoxy-D-xylulose => ADP + 1-deoxy-D-xylulose 5-phosphate + H+ | cytosol | 2.7.1 | WP_028534627.1 | -
E4PD: Erythrose 4-phosphate dehydrogenase | D-Erythrose 4-phosphate + H2O + NAD+ <=> 4-Phospho-D-erythronate + 2 H+ + NADH | cytosol | 1.2.1.72 | WP_028534424.1 | -
PERD: Erythronate 4-phosphate (4per) dehydrogenase | 4-Phospho-D-erythronate + NAD+ <=> H+ + NADH + 2-Oxo-3-hydroxy-4-phosphobutanoate | cytosol | 1.1.1.290 | - | -
OHPBAT: O-Phospho-4-hydroxy-L-threonine:2-oxoglutarate aminotransferase | L-Glutamate + 2-Oxo-3-hydroxy-4-phosphobutanoate <=> 2-Oxoglutarate + O-Phospho-4-hydroxy-L-threonine | cytosol | 2.6.1.52 | WP_028535641.1 | -
FADRx: FAD reductase | FAD + H+ + NADH => FADH2 + NAD+ | cytosol | 1.5.1.45 | WP_051229058.1 | -
GDPDPK: GDP diphosphokinase | ATP + GDP => AMP + H+ + Guanosine 3',5'-bis(diphosphate) | cytosol | 2.7.6.5 | WP_028537119.1 or WP_028537222.1 | -
PPGPPDP: Guanosine-3',5'-bis(diphosphate) 3'-diphosphatase | H2O + Guanosine 3',5'-bis(diphosphate) => GDP + Diphosphate | cytosol | 3.1.7.2 | WP_028537119.1 | -
GLUCYS: Gamma-glutamylcysteine synthetase | ATP + L-Cysteine + L-Glutamate => ADP + Gamma-L-Glutamyl-L-cysteine + H+ + Phosphate | cytosol | 6.3.2.2 | - | -
GTHS: Glutathione synthetase | ATP + Gamma-L-Glutamyl-L-cysteine + Glycine => ADP + Reduced glutathione + H+ + Phosphate | cytosol | 6.3.2.3 | WP_028536780.1 | -
FALGTHLs: Formaldehyde glutathione ligase (spontaneous) | Formaldehyde + Reduced glutathione <=> Hydroxymethylglutathione | cytosol | 4.4.1.22 | none (spontaneous) | -
FALDH2: Formaldehyde dehydrogenase | Hydroxymethylglutathione + NAD+ <=> S-Formylglutathione + H+ + NADH | cytosol | 1.1.1, 1.1.1.284 | WP_028536017.1 | -
SFGTHi: S-Formylglutathione hydralase | S-Formylglutathione + H2O => Formate + Reduced glutathione + H+ | cytosol | 3.1.2.12 | WP_028536018.1 | -
GTHOr: Glutathione oxidoreductase | Oxidized glutathione + H+ + NADPH <=> 2 Reduced glutathione + NADP+ | cytosol | 1.8.1.7 | - | -
GTHRDHpp: Glutathione hydralase (periplasmic) | Reduced glutathione + H2O => Cys-Gly + L-Glutamate | periplasm | 3.4.19, 3.4.19.13 | - | -
GTPCI: GTP cyclohydrolase I | GTP + H2O => 2-Amino-4-hydroxy-6-(erythro-1,2,3-trihydroxypropyl)dihydropteridine triphosphate + Formate + H+ | cytosol | 3.5.4.16 | WP_028535002.1 | -
DNTPPA: Dihydroneopterin triphosphate pyrophosphatase | 2-Amino-4-hydroxy-6-(erythro-1,2,3-trihydroxypropyl)dihydropteridine triphosphate + H2O => Dihydroneopterin monophosphate + H+ + Diphosphate | cytosol | 3.6.1.67 | WP_028535009.1 or WP_028535144.1 or WP_028535182.1 or WP_028535752.1 or WP_028535857.1 or WP_028536053.1 or WP_084637435.1 | -
DNMPPA: Dihydroneopterin monophosphate dephosphorylase | Dihydroneopterin monophosphate + H2O => Dihydroneopterin + Phosphate | cytosol | 3.6.1.- | WP_028535144.1 or WP_028535857.1 or WP_028536053.1 or WP_084637435.1 | -
DHNPA2r: Dihydroneopterin aldolase reversible | Dihydroneopterin <=> 6-hydroxymethyl dihydropterin + Glycolaldehyde | cytosol | 4.1.2.25 | WP_028537233.1 | -
HPPK2: 6-hydroxymethyl-dihydropterin pyrophosphokinase | 6-hydroxymethyl dihydropterin + ATP => 6-hydroxymethyl-dihydropterin pyrophosphate + AMP + H+ | cytosol | 2.7.6.3 | WP_028534830.1 | -
GTPCII2: GTP cyclohydrolase II (25drapp) | GTP + 3 H2O => 2,5-Diamino-6-(ribosylamino)-4-(3H)-pyrimidinone 5'-phosphate + Formate + 2 H+ + Diphosphate | cytosol | 3.5.4.25 | WP_036665476.1 | -
DHPPDA2: Diaminohydroxyphosphoribosylaminopryrimidine deaminase (25drapp) | 2,5-Diamino-6-(ribosylamino)-4-(3H)-pyrimidinone 5'-phosphate + H+ + H2O => 5-Amino-6-(5'-phosphoribosylamino)uracil + Ammonium | cytosol | 3.5.4.26 | WP_028536966.1 | -
APRAUR: 5-amino-6-(5-phosphoribosylamino)uracil reductase | 5-Amino-6-(5'-phosphoribosylamino)uracil + H+ + NADPH => 5-Amino-6-(5'-phosphoribitylamino)uracil + NADP+ | cytosol | 1.1.1.193 | WP_028536966.1 | -
PMDPHT: Pyrimidine phosphatase | 5-Amino-6-(5'-phosphoribitylamino)uracil + H2O => 4-(1-D-Ribitylamino)-5-aminouracil + Phosphate | cytosol | 3.1.3.- | WP_028537256.1 | -
GTPDPK: GTP diphosphokinase | ATP + GTP => AMP + Guanosine 3'-diphosphate 5'-triphosphate + H+ | cytosol | 2.7.6.5 | WP_028537222.1 | -
GDPTPDP: Guanosine 3'-diphosphate 5'-triphosphate 3'-diphosphatase | Guanosine 3'-diphosphate 5'-triphosphate + H2O => GTP + Diphosphate | cytosol | 3.1.7.2 | WP_028537119.1 | -
GTPDPDP: Guanosine-5'-triphosphate,3'-diphosphate diphosphatase | Guanosine 3'-diphosphate 5'-triphosphate + H2O => H+ + Phosphate + Guanosine 3',5'-bis(diphosphate) | cytosol | 3.6.1.40 | WP_028536972.1 | -
HETZK: Hydroxyethylthiazole kinase | 4-Methyl-5-(2-hydroxyethyl)-thiazole + ATP => 4-Methyl-5-(2-phosphoethyl)-thiazole + ADP + H+ | cytosol | 2.7.1.50 | WP_051229058.1 | -
HMPK1: Hydroxymethylpyrimidine kinase (ATP) | 4-Amino-5-hydroxymethyl-2-methylpyrimidine + ATP => 4-Amino-2-methyl-5-phosphomethylpyrimidine + ADP + H+ | cytosol | 2.7.1.49 | WP_084637517.1 | -
LIPOCT: Lipoyl(octanoyl) transferase | H+ + Octanoyl-ACP (n-C8:0ACP) => Acyl carrier protein + Octanoate (protein bound) | cytosol | - | WP_028536451.1 | -
MOHMT: 3-methyl-2-oxobutanoate hydroxymethyltransferase | 3-Methyl-2-oxobutanoate + H2O + 5,10-Methylenetetrahydrofolate => 2-Dehydropantoate + 5,6,7,8-Tetrahydrofolate | cytosol | 2.1.2.11 | WP_028534832.1 | -
DPR: 2-dehydropantoate 2-reductase | 2-Dehydropantoate + H+ + NADPH => NADP+ + (R)-Pantoate | cytosol | 1.1.1.169 | - | -
NADDP: NAD diphosphatase | H2O + NAD+ => AMP + 2 H+ + NMN | cytosol | 3.6.1.9 | WP_028534457.1 or WP_028535368.1 | -
NMNAT: Nicotinamide-nucleotide adenylyltransferase | ATP + H+ + NMN => NAD+ + Diphosphate | cytosol | 2.7.7.18 | WP_028535795.1 | -
NADK: NAD kinase | ATP + NAD+ => ADP + H+ + NADP+ | cytosol | 2.7.1.23 | WP_028534465.1 | -
NADS1: NAD synthase (nh3) | ATP + Deamino-NAD+ + Ammonium => AMP + H+ + NAD+ + Diphosphate | cytosol | 6.3.1.5 | WP_028534204.1 | -
NMNR: Nmn hydrolysis | H2O + NMN => Phosphate + N Ribosylnicotinamide C11H15N2O5 | extracellular space | 3.1.3.5 | WP_028535537.1 | -
NNAM: Nicotinamidase | H2O + Nicotinamide => Nicotinate + Ammonium | cytosol | 3.5.1.19 | WP_028534529.1 or WP_036665160.1 | -
NAMNPP: Nicotinic acid mononucleotide pyrophosphorylase | ATP + H2O + Nicotinate + 5-Phospho-alpha-D-ribose 1-diphosphate => ADP + Nicotinate D-ribonucleotide + Phosphate + Diphosphate | cytosol | 6.3.4.21 | WP_028536872.1 | -
NPHS: Naphthoate synthase | O-Succinylbenzoyl-CoA => CoA + 1,4-Dihydroxy-2-naphthoate | cytosol | 4.1.3.36 | - | -
TYRL: Tyrosine lyase | S-Adenosyl-L-methionine + NADPH + L-Tyrosine => P-Cresol + 5'-Deoxyadenosine + Dehydroglycine + H+ + L-Methionine + NADP+ | cytosol | 4.1.99.19 | WP_084637536.1 | -
CPPPGO: Coproporphyrinogen oxidase (O2 required) | Coproporphyrinogen III + 2 H+ + O2 => 2 CO2 + 2 H2O + Protoporphyrinogen IX | cytosol | 1.3.3.3 | WP_028534691.1 or WP_084637480.1 | -
PPPGO: Protoporphyrinogen oxidase (aerobic) | 1.5 O2 + Protoporphyrinogen IX => 3 H2O + Protoporphyrin | cytosol | 1.3.3.4 | WP_028535049.1 or WP_036665989.1 | -
CPPPGO2: Oxygen Independent coproporphyrinogen-III oxidase | 2 S-Adenosyl-L-methionine + Coproporphyrinogen III => 2 CO2 + 2 5'-Deoxyadenosine + 2 L-Methionine + Protoporphyrinogen IX | cytosol | 1.3.99.22 | WP_028535399.1 or WP_028537274.1 | -
G1SAT: Glutamate-1-semialdehyde aminotransferase | L-Glutamate 1-semialdehyde <=> 5-Amino-4-oxopentanoate | cytosol | 5.4.3.8 | WP_028535047.1 | -
PPBNGS: Porphobilinogen synthase | 2 5-Amino-4-oxopentanoate => H+ + 2 H2O + Porphobilinogen | cytosol | 4.2.1.24 | WP_028534894.1 | -
HMBS: Hydroxymethylbilane synthase | H2O + 4 Porphobilinogen => Hydroxymethylbilane + 4 Ammonium | cytosol | 4.3.1.8 | WP_028536659.1 | -
UPP3S: Uroporphyrinogen-III synthase | Hydroxymethylbilane => H2O + Uroporphyrinogen III | cytosol | 4.2.1.75 | WP_028536658.1 | -
UPP3MT: Uroporphyrinogen methyltransferase | 2 S-Adenosyl-L-methionine + Uroporphyrinogen III => 2 S-Adenosyl-L-homocysteine + Dihydrosirohydrochlorin + H+ | cytosol | 2.1.1.107 | WP_028534698.1 or WP_028536657.1 | -
SHCHD2: Sirohydrochlorin dehydrogenase (NAD) | Dihydrosirohydrochlorin + NAD+ => H+ + NADH + Sirohydrochlorin | cytosol | 1.3.1.76 | WP_028534698.1 | -
UPPDC1: Uroporphyrinogen decarboxylase (uroporphyrinogen III) | 4 H+ + Uroporphyrinogen III => 4 CO2 + Coproporphyrinogen III | cytosol | 4.1.1.37 | WP_028535855.1 | -
GLUTRR: Glutamyl-tRNA reductase | L-Glutamyl-tRNA(Glu) + H+ + NADPH => L-Glutamate 1-semialdehyde + NADP+ + TRNA (Glu) | cytosol | 1.2.1.70 | WP_028535028.1 | -
GLUTRS: Glutamyl-tRNA synthetase | ATP + L-Glutamate + TRNA (Glu) => AMP + L-Glutamyl-tRNA(Glu) + Diphosphate | cytosol | 6.1.1.24 | WP_028533888.1 or WP_028533999.1 | -

Genes: WP_028534153.1, WP_028533910.1, WP_028535218.1, WP_028536540.1, WP_028536968.1, WP_028535841.1, WP_028536552.1, WP_051229145.1, WP_051229412.1, WP_028535060.1, WP_028536966.1, WP_028534834.1, WP_028535234.1, WP_028535769.1, WP_028534439.1, WP_051229028.1, WP_051228935.1, WP_028536686.1, WP_084637376.1, WP_028536081.1, WP_028534417.1, WP_028536722.1, WP_084637525.1, WP_028534691.1, WP_084637480.1, WP_028535399.1, WP_028537274.1, WP_028536325.1, WP_028536815.1, WP_028537069.1, WP_084637418.1, WP_028537233.1, WP_028537137.1, WP_028536286.1, WP_028533915.1, WP_028535569.1, WP_028535144.1, WP_028535857.1, WP_028536053.1, WP_084637435.1, WP_028535009.1, WP_028535182.1, WP_028535752.1, WP_028537167.1, WP_028534450.1, WP_028536285.1, WP_028534627.1, WP_028534424.1, WP_051229058.1, WP_028536017.1, WP_028535099.1, WP_028535572.1, WP_028536530.1, WP_028535047.1, WP_028537119.1, WP_028537222.1, WP_028535028.1, WP_028533888.1, WP_028533999.1, WP_028535741.1, WP_028536780.1, WP_028535002.1, WP_036665476.1, WP_028536972.1, WP_084637537.1, WP_028534489.1, WP_028536659.1, WP_084637517.1, WP_028534830.1, WP_028535279.1, WP_028537282.1, WP_028537283.1, WP_028535045.1, WP_028537281.1, WP_028536451.1, WP_028536452.1, WP_028535968.1, WP_028536881.1, WP_084637708.1, WP_028536976.1, WP_051228933.1, WP_028534832.1, WP_028534250.1, WP_028536734.1, WP_028536793.1, WP_028534457.1, WP_028535368.1, WP_028534465.1, WP_028534204.1, WP_028536872.1, WP_028535795.1, WP_028535537.1, WP_028534529.1, WP_036665160.1, WP_028534637.1, WP_028534824.1, WP_051229072.1, WP_028535641.1, WP_028536112.1, WP_028535839.1, WP_028534833.1, WP_028535029.1, WP_084637710.1, WP_028535092.1, WP_028536808.1, WP_051229277.1, WP_028537256.1, WP_028535813.1, WP_028537275.1, WP_028534894.1, WP_028534774.1, WP_028535049.1, WP_036665989.1, WP_084637732.1, WP_028536514.1, WP_084637635.1, WP_028537241.1, WP_028536477.1, WP_028536324.1, WP_028536326.1, WP_028536018.1, WP_028534698.1, WP_028533895.1, WP_028536328.1, WP_028534657.1, WP_028535116.1, WP_084637536.1, WP_084637446.1, WP_028536657.1, WP_028536658.1, WP_028535855.1